FoF1-type ATP synthase in Chitinophaga agri H33E-04

Genome GCF_010093065.1 (Bacteroidota); 8 of 12 orthologous groups present.

- AtpA, FoF1-type ATP synthase, alpha subunit (COG0056; EC 7.1.2.2): GWR21_RS21740 (WP_162333781.1, 525 aa)
- AtpD, FoF1-type ATP synthase, beta subunit (COG0055; EC 7.1.2.2): GWR21_RS14625 (WP_162332465.1, 500 aa)
- AtpG, FoF1-type ATP synthase, gamma subunit (COG0224; EC 7.1.2.2): GWR21_RS15625 (WP_162332651.1, 296 aa)
- AtpH, FoF1-type ATP synthase, delta subunit (COG0712; EC 7.1.2.2): GWR21_RS21735 (WP_162333780.1, 186 aa)
- AtpC, FoF1-type ATP synthase, epsilon subunit (COG0355; EC 7.1.2.2): GWR21_RS14620 (WP_146303714.1, 83 aa)
- AtpB, FoF1-type ATP synthase, membrane subunit a (COG0356; EC 7.1.2.2): GWR21_RS21720 (WP_162333778.1, 380 aa)
- AtpF, FoF1-type ATP synthase, membrane subunit b or b' (COG0711; EC 7.1.2.2): GWR21_RS21730 (WP_162333779.1, 164 aa)
- AtpE, FoF1-type ATP synthase, membrane subunit c/Archaeal/vacuolar-type H+-ATPase, subunit K (COG0636; EC 7.1.2.2): GWR21_RS21725 (WP_012788904.1, 93 aa)
Not found in this genome: AtpI (COG3312), AtpZ (COG5336), Atp1 (COG5756), AtpR (COG5757)
